TCA cycle in Waddlia chondrophila WSU 86-1044

Genome GCF_000092785.1 (Chlamydiota); 10 of 16 orthologous groups present.

- GltA, Citrate synthase (COG0372; EC 2.3.3.16): WCW_RS05990 (WP_013182309.1, 388 aa), WCW_RS07110 (WP_013182532.1, 376 aa)
- AcnA, Aconitase A (COG1048; EC 4.2.1.3): WCW_RS04320 (WP_013181968.1, 952 aa)
- LeuB, Isocitrate dehydrogenase (COG0473; EC 1.1.1.42): WCW_RS08325 (WP_013182775.1, 486 aa)
- SucA, 2-oxoglutarate dehydrogenase complex, dehydrogenase (E1) component (COG0567; EC 1.2.4.2): WCW_RS04830 (WP_013182071.1, 904 aa)
- SucD, Succinyl-CoA synthetase, alpha subunit (COG0074; EC 6.2.1.5): WCW_RS02045 (WP_013181525.1, 297 aa)
- SucC, Succinyl-CoA synthetase, beta subunit (COG0045; EC 6.2.1.5): WCW_RS02040 (WP_013181524.1, 388 aa)
- SdhA, Succinate dehydrogenase, flavoprotein subunit (COG1053; EC 1.3.5.1): WCW_RS08575 (WP_013182824.1, 634 aa)
- SdhB/FrdB, Succinate dehydrogenase, Fe-S protein subunit (COG0479; EC 1.3.5.1): WCW_RS08570 (WP_013182823.1, 255 aa)
- FumC, Fumarase hydratase, class II (COG0114; EC 4.2.1.2): WCW_RS02920 (WP_041941489.1, 461 aa)
- Mdh, Malate dehydrogenase (COG0039; EC 1.1.1.37): WCW_RS05995 (WP_013182310.1, 333 aa)
Not found in this genome: AcnB (COG1049), Icd (COG0538), IcdM (COG2838), TtdA (COG1951), FumA (COG1838), AllD (COG2055)
